Organism: Mollisia scopiformis. Proteins placed by automatic annotation (unreviewed entries).

Sub-pathway: thiamine diphosphate from thiamine
Step 1 of 1: thiamine diphosphokinase (EC 2.7.6.2). Genes: LY89DRAFT_84502 (A0A194X8J3)
  thiamine + ATP = thiamine diphosphate + AMP + H(+) [RHEA:11576]

Sub-pathway: thiamine phosphate from 4-amino-2-methyl-5-diphosphomethylpyrimidine and 4-methyl-5-(2-phosphoethyl)-thiazole
Step 1 of 1: thiamine phosphate synthase (EC 2.5.1.3); hydroxyethylthiazole kinase (EC 2.7.1.50). Genes: LY89DRAFT_612588 (A0A194XH63)
  4-methyl-5-(2-phosphooxyethyl)-thiazole + 4-amino-2-methyl-5-(diphosphooxymethyl)pyrimidine + H(+) = thiamine phosphate + diphosphate [RHEA:22328]
  2-(2-carboxy-4-methylthiazol-5-yl)ethyl phosphate + 4-amino-2-methyl-5-(diphosphooxymethyl)pyrimidine + 2 H(+) = thiamine phosphate + CO2 + diphosphate [RHEA:47848]
  2-[(2R,5Z)-2-carboxy-4-methylthiazol-5(2H)-ylidene]ethyl phosphate + 4-amino-2-methyl-5-(diphosphooxymethyl)pyrimidine + 2 H(+) = thiamine phosphate + CO2 + diphosphate [RHEA:47844]
  5-(2-hydroxyethyl)-4-methylthiazole + ATP = 4-methyl-5-(2-phosphooxyethyl)-thiazole + ADP + H(+) [RHEA:24212]

Not placed at a step:
Member. Genes: LY89DRAFT_686902 (A0A194X2L8), LY89DRAFT_679911 (A0A194XTS6)
  N(6)-(pyridoxal phosphate)-L-lysyl-[4-amino-5-hydroxymethyl-2-methylpyrimidine phosphate synthase] + L-histidyl-[4-amino-5-hydroxymethyl-2-methylpyrimidine phosphate synthase] + 2 Fe(3+) + 4 H2O = L-lysyl-[4-amino-5-hydroxymethyl-2-methylpyrimidine phosphate synthase] + (2S)-2-amino-5-hydroxy-4-oxopentanoyl-[4-amino-5-hydroxymethyl-2-methylpyrimidine phosphate synthase] + 4-amino-2-methyl-5-(phosphooxymethyl)pyrimidine + 3-oxopropanoate + 2 Fe(2+) + 2 H(+) [RHEA:65756]

Pathway: thiamine diphosphate biosynthesis (cofactor biosynthesis) in Mollisia scopiformis.
